Organism: Polynucleobacter arcticus. Proteins placed by automatic annotation (unreviewed entries).

Sub-pathway: L-glutamate 5-semialdehyde from L-glutamate
Step 1 of 2: glutamate 5-kinase (EC 2.7.2.11). Genes: proB (DN92_01005, A0A6M9PAP2)
  L-glutamate + ATP = L-glutamyl 5-phosphate + ADP [RHEA:14877]
Step 2 of 2: glutamate-5-semialdehyde dehydrogenase (EC 1.2.1.41). Genes: proA (DN92_01200, A0A6M9PUV6)
  L-glutamate 5-semialdehyde + phosphate + NADP(+) = L-glutamyl 5-phosphate + NADPH + H(+) [RHEA:19541]

Sub-pathway: L-proline from L-glutamate 5-semialdehyde
Step 1 of 1: pyrroline-5-carboxylate reductase (EC 1.5.1.2). Genes: proC (DN92_09195, A0A6M9PQM5)
  L-proline + NAD(+) = (S)-1-pyrroline-5-carboxylate + NADH + 2 H(+) [RHEA:14105]
  L-proline + NADP(+) = (S)-1-pyrroline-5-carboxylate + NADPH + 2 H(+) [RHEA:14109]

Pathway: L-proline biosynthesis (amino-acid biosynthesis) in Polynucleobacter arcticus.
